# Cyanoamino acid metabolism - Humidisolicoccus flavus
KEGG pathway hfa00460
Organism: Humidisolicoccus flavus (Prokaryotes > Bacteria > Actinomycetota > Humidisolicoccus)
Derived from the reference map by orthology, which does not show that the pathway is active here.
Class: Metabolism > Metabolism of other amino acids

[Reactions]
Dhurrin => (S)-4-Hydroxymandelonitrile. Dhurrin + H2O <=> (S)-4-Hydroxymandelonitrile + beta-D-Glucose (R10035, EC 3.2.1.21). Catalysed by beta-glucosidase: U2H20_01355, U2H20_06010.
Glycine <=> L-Serine. 5,10-Methylenetetrahydrofolate + Glycine + H2O <=> Tetrahydrofolate + L-Serine (R00945, EC 2.1.2.1). Catalysed by glycine hydroxymethyltransferase: glyA (U2H20_06565).
Prunasin => Mandelonitrile. Prunasin + H2O <=> Mandelonitrile + D-Glucose (R02558, EC 3.2.1.21). Catalysed by beta-glucosidase: U2H20_01355, U2H20_06010.
Amygdalin => Prunasin. Prunasin + D-Glucose <=> Amygdalin + H2O (R02985, EC 3.2.1.21). Catalysed by beta-glucosidase: U2H20_01355, U2H20_06010.
Lotaustralin => (2R)-2-Hydroxy-2-methylbutanenitrile. Lotaustralin + H2O <=> (2R)-2-Hydroxy-2-methylbutanenitrile + beta-D-Glucose (R10039, EC 3.2.1.21). Catalysed by beta-glucosidase: U2H20_01355, U2H20_06010.
Linamarin => Acetone cyanohydrin. Linamarin + H2O <=> Acetone cyanohydrin + beta-D-Glucose (R10040, EC 3.2.1.21). Catalysed by beta-glucosidase: U2H20_01355, U2H20_06010.
